Organism: Luteibacter anthropi. Proteins placed by automatic annotation (unreviewed entries).

Sub-pathway: L-homocysteine from S-adenosyl-L-homocysteine
Step 1 of 1: adenosylhomocysteinase (EC 3.13.2.1). Genes: ahcY (HBF25_18200, A0A7X5UDC5)
  S-adenosyl-L-homocysteine + H2O = L-homocysteine + adenosine [RHEA:21708]

Pathway: L-homocysteine biosynthesis (amino-acid biosynthesis) in Luteibacter anthropi.
